Phytoene biosynthesis in Geodermatophilus africanus

Class: Carotenoid biosynthesis. Proteins placed by automatic annotation (unreviewed entries).

Other members. Genes: SAMN05660209_02221 (A0A1H3HQQ7)
